Organism: Solanum lycopersicum

Inferred computationally, by protein orthology, from the curated rice pathway; names of forms and residue numbers follow that pathway's proteins.

Steps:

1. GDP-mannose 4,6-dehydratase
Inputs: GDP-Man [cytosol]
Outputs: H2O [cytosol] + GDP-4-dehydro-6-deoxy-D-mannose [cytoplasm]
Enzyme or catalyst: GDP-mannose 4,6-dehydratase [Golgi membrane], GDP-mannose 4,6-dehydratase activity (EC 4.2.1.47)
Where:
  GDP-Man = GDP-alpha-D-mannose(2-)
  GDP-4-dehydro-6-deoxy-D-mannose = GDP-4-dehydro-6-deoxy-alpha-D-mannose
  GDP-mannose 4,6-dehydratase = any of Homologues of UDP-glucuronate 4-epimerase (LOC_OS09G32670.1), Homologues of GDP-mannose 4,6 dehydratase 2 (LOC_OS06G04620.1), Homologues of UDP-glucuronate 4-epimerase (LOC_OS02G54890.1), Homologues of NAD dependent epimerase/dehydratase family protein (LOC_OS08G03570.1), Homologues of NAD dependent epimerase/dehydratase family domain containing protein (LOC_OS03G16980.1), Homologues of UDP-glucuronate 4-epimerase (LOC_OS03G14540.1), Homologues of UEL-1, LOC101248505, LOC101264803
  Homologues of UDP-glucuronate 4-epimerase (LOC_OS09G32670.1) = any of Solyc09g092330.2, Solyc05g053790.1
  Homologues of GDP-mannose 4,6 dehydratase 2 (LOC_OS06G04620.1) = any of Solyc03g118270.1, LOC101255354
  Homologues of UDP-glucuronate 4-epimerase (LOC_OS02G54890.1) = any of LOC101257677, LOC101251855
  Homologues of NAD dependent epimerase/dehydratase family protein (LOC_OS08G03570.1) = any of LOC101260608, LOC101267862, Solyc07g043550.3, Solyc02g030230.3
  Homologues of NAD dependent epimerase/dehydratase family domain containing protein (LOC_OS03G16980.1) = any of LOC101261233, LOC101263507
  Homologues of UDP-glucuronate 4-epimerase (LOC_OS03G14540.1) = any of LOC101245594, Solyc05g050990.1, Solyc01g091200.3
  Homologues of UEL-1 = any of LOC101267862, Solyc07g043550.3, Solyc02g030230.3
Leads on, in another pathway, to: GDP-L-fucose synthase

Participating genes (17): LOC101245594, LOC101248505, LOC101251855, LOC101255354, LOC101257677, LOC101260608, LOC101261233, LOC101263507, LOC101264803, LOC101267862, Solyc01g091200.3, Solyc02g030230.3, Solyc03g118270.1, Solyc05g050990.1, Solyc05g053790.1, Solyc07g043550.3, Solyc09g092330.2

Pathway: GDP-D-rhamnose biosynthesis
Plant Reactome R-SLY-1119428

Part of: Carbohydrate metabolism